polyisoprenoid biosynthesis

Organism: Zea mays P39
Source: MaizeGDB_E2P2_P39 E2P2 pathway table (computationally predicted pathway/genome database)

Reactions in order:
1. geranyl diphosphate + 3-methylbut-3-en-1-yl diphosphate => (2E,6E)-farnesyl diphosphate + diphosphate (EC 2.5.1.10; FPPSYN-RXN)
   enzyme: (2E,6E)-farnesyl diphosphate synthase, encoded by Zm00040ab114870, Zm00040ab165980, Zm00040ab346620, Zm00040ab364610, Zm00040ab384790
2. (2E,6E)-farnesyl diphosphate + 3-methylbut-3-en-1-yl diphosphate => 2-cis,6-trans,10-trans-geranylgeranyl diphosphate + diphosphate (EC 2.5.1; RXN0-5180)
   no enzyme is linked to this step in the database
3. a di-trans, poly-cis-polyisoprenyl diphosphate + 3-methylbut-3-en-1-yl diphosphate => diphosphate + a di-trans, poly-cis-polyisoprenyl diphosphate (EC 2.5.1; UPPSYN-RXN)
   no enzyme is linked to this step in the database
   follows step 1
4. an all-trans-polyisoprenyl diphosphate + 3-methylbut-3-en-1-yl diphosphate => an all-trans-polyisoprenyl diphosphate + diphosphate (EC 2.5.1; OPPSYN-RXN)
   no enzyme is linked to this step in the database
   follows step 1

Genes (5): Zm00040ab114870, Zm00040ab165980, Zm00040ab346620, Zm00040ab364610, Zm00040ab384790

Identifier: PWYQT-4449
Pathway class: Cofactor, Carrier, and Vitamin Biosynthesis
Linked pathways: geranyl diphosphate -> geranyl diphosphate biosynthesis; all-trans-nonaprenyl diphosphate -> plastoquinol-9 biosynthesis I

Summary (from the reference record of this pathway):
General Information: Polyisoprenoid alcohols, such as polyisoprenols, are ubiquitous (even though they can be minor components) in membranes of most living organisms from bacteria, plants and mammals. They are hydrophobic linear polymers, consisting of up to twenty isoprene residues or a hundred carbon atoms (or many more in plants especially), linked head-to-tail, with a hydroxy group at one end (α-residue) and a hydrogen atom at the other (ω-end). In, polyprenols the α-residue has a double bond, which distinguishes them from the a dolichols (or dihydropolyprenols) where the double bond in the α-residue is hydroxylated. Polyisoprenoid alcohols are further differentiated by the geometrical configuration of the double bonds into three subgroups: (i) ω-di-trans-poly-cis-α, ω-tri-trans-poly-cis-α (rubber) (both subgroups are represented by the a cis,trans-polyisoprenyl diphosphate branch of this pathway), and ω-all-trans-α (an all-trans-polyisoprenyl diphosphate branch). For many years, it was assumed that polyprenols were only present in bacteria and plants, especially photosynthetic tissues, whereas dolichols were found in mammals or yeasts, but it is now known that dolichols can also occur at low levels in bacteria and plants and polyprenols in animal cells. Within a given species, components of one chain-length may predominate, but other homologues are usually present. The chain length of the main polyisoprenoid alcohols varies from 11 isoprene units in eubacteria, to 16 or 17 in Drosophila, 15 and 16 in yeasts, 19 in hamsters and 20 in pigs and humans. In plants, the range is from 8 to 22 units, but some species of plant have an additional class of polyprenols with up to 5000 units (rubbers [PMID 10803889]). In tissues, polyisoprenoid alcohols can be present in the free form, esterified with acetate or fatty acids, phosphorylated or monoglycosylated phosphorylated (various forms), depending on species and tissue. In Arabidopsis and many other higher plants, one of the most common trans-polyisoprenol is all-trans-nonaprenyl diphosphate, which contains nine isoprene units and is essential in the biosynthesis of plant quinones, such as ubiquinone-9 (UQ-9) and plastoquinone-9 (PQ-9) [PMID 12437513]. Plastoquinone and ubiquinone are known to be major prenylquinones in plants. Plastoquinone is essential for photosynthetic electron transfer in the chloroplast and ubiquinone is essential for respiratory electron transfer in the mitochondrion. Both quinones have the isoprenylated tail in the quinone structure moiety and the length of the prenyl side chain differs between species. Most plants possess nine or 10 units of the isoprenoid side chain of plastoquinone and ubiquinone: Arabidopsis contains PQ-9 and UQ-9. Two polyprenyl diphosphate synthases catalyzing this reaction have been identified in Arabidopsis (SPS1 and SPS2). SPS1 was shown to catalyze the formation of a range of polyprenyl diphosphate products when incubated in the presence of isopentenyl diphosphate and (2E,6E)-farnesyl diphosphate or geranylgeranyl diphosphate [PMID 15653808].
